L-tryptophan degradation via kynurenine pathway in Pyrenophora seminiperda CCB06

Class: Amino-acid degradation. Proteins placed by automatic annotation (unreviewed entries).

Sub-pathway: L-kynurenine from L-tryptophan
Step 2 of 2: arylformamidase (EC 3.5.1.9). Genes: GMOD_00002976 (A0A3M7M3U5)
  N-formyl-L-kynurenine + H2O = L-kynurenine + formate + H(+) [RHEA:13009]
